A KEGG organism pathway
Organism: Euzebyella marina (Prokaryotes > Bacteria > Bacteroidota > Euzebyella)
Projected from a reference pathway through KEGG orthologs, so not all of it need apply to this organism.

## Reactions
- 5-Oxopentanoate <=> Glutarate. 5-Oxopentanoate + NAD+ + H2O <=> Glutarate + NADH + H+ (R02401, EC 1.2.1.20). Catalysed by succinate-semialdehyde dehydrogenase / glutarate-semialdehyde dehydrogenase: D1013_12075.
- Glutaryl-CoA => Crotonoyl-CoA. Glutaryl-CoA + Electron-transferring flavoprotein <=> Crotonoyl-CoA + Reduced electron-transferring flavoprotein + CO2 (R02488, EC 1.3.8.6). Catalysed by glutaryl-CoA dehydrogenase: D1013_18450.
- Acetoacetyl-CoA => Acetyl-CoA. 2 Acetyl-CoA <=> CoA + Acetoacetyl-CoA (R00238, EC 2.3.1.9). Catalysed by acetyl-CoA C-acetyltransferase: D1013_08185.
- L-2-Aminoadipate 6-semialdehyde <=> L-2-Aminoadipate (R13037). Catalysed by L-aminoadipate-semialdehyde dehydrogenase: D1013_00095, D1013_20230.
- [Dihydrolipoyllysine-residue succinyltransferase] S-glutaryldihydrolipoyllysine => Glutaryl-CoA. Glutaryl-CoA + Enzyme N6-(dihydrolipoyl)lysine <=> CoA + [Dihydrolipoyllysine-residue succinyltransferase] S-glutaryldihydrolipoyllysine (R02571, EC 2.3.1.61). Catalysed by 2-oxoglutarate dehydrogenase E2 component (dihydrolipoamide succinyltransferase): D1013_03640, D1013_06690.
- Enzyme N6-(dihydrolipoyl)lysine => Enzyme N6-(lipoyl)lysine. Enzyme N6-(dihydrolipoyl)lysine + NAD+ <=> Enzyme N6-(lipoyl)lysine + NADH + H+ (R07618, EC 1.8.1.4). Catalysed by dihydrolipoyl dehydrogenase: lpdA (D1013_12920), lpdA (D1013_07355), lpdA (D1013_07040).

This pathway is Lysine degradation - Euzebyella marina.
KEGG pathway emar00310
Class: Metabolism > Amino acid metabolism
